Organism: Commensalibacter intestini. Proteins placed by automatic annotation (unreviewed entries).

Member: molybdopterin synthase (EC 2.8.1.12). Genes: HK18_07885 (A0A251ZVW1)
  2 [molybdopterin-synthase sulfur-carrier protein]-C-terminal-Gly-aminoethanethioate + cyclic pyranopterin phosphate + H2O = molybdopterin + 2 [molybdopterin-synthase sulfur-carrier protein]-C-terminal Gly-Gly + 2 H(+) [RHEA:26333]
Member: molybdopterin adenylyltransferase (EC 2.7.7.75). Genes: mogA (HK18_07870, A0A251ZVT1)
  molybdopterin + ATP + H(+) = adenylyl-molybdopterin + diphosphate [RHEA:31331]
Member: molybdopterin molybdotransferase (EC 2.10.1.1). Genes: HK18_07875 (A0A251ZVU3)
  adenylyl-molybdopterin + molybdate = Mo-molybdopterin + AMP + H(+) [RHEA:35047]
Member: GTP 3',8-cyclase (EC 4.1.99.22). Genes: moaA (HK18_07865, A0A251ZVU0)
  GTP + AH2 + S-adenosyl-L-methionine = (8S)-3',8-cyclo-7,8-dihydroguanosine 5'-triphosphate + 5'-deoxyadenosine + L-methionine + A + H(+) [RHEA:49576]
Member: cyclic pyranopterin monophosphate synthase (EC 4.6.1.17). Genes: moaC (HK18_07895, A0A251ZVV7)
  (8S)-3',8-cyclo-7,8-dihydroguanosine 5'-triphosphate = cyclic pyranopterin phosphate + diphosphate [RHEA:49580]

Pathway: molybdopterin biosynthesis (cofactor biosynthesis) in Commensalibacter intestini.
